Phospholipid metabolism in Niabella ginsenosidivorans

Class: Lipid metabolism. Proteins placed by automatic annotation (unreviewed entries).

Member: acyl phosphate:glycerol-3-phosphate acyltransferase (EC 2.3.1.275). Genes: plsY (A8C56_14010, A0A1A9I2U1)
  an acyl phosphate + sn-glycerol 3-phosphate = a 1-acyl-sn-glycero-3-phosphate + phosphate [RHEA:34075]
Member: phosphate acyltransferase (EC 2.3.1.274). Genes: plsX (A8C56_11645, A0A1A9IAX6)
  a fatty acyl-[ACP] + phosphate = an acyl phosphate + holo-[ACP] [RHEA:42292]
